Tryptophan metabolism - Actinobacillus indolicus
KEGG pathway aio00380
Organism: Actinobacillus indolicus (Prokaryotes > Bacteria > other Gammaproteobacteria > Actinobacillus)
The steps and any description are KEGG's general ones. This genome's genes are matched to them by orthology.
Class: Metabolism > Amino acid metabolism

[Reactions]
- L-Tryptophan => Indole. L-Tryptophan + H2O <=> Indole + Pyruvate + Ammonia (R00673, EC 4.1.99.1). Catalysed by tryptophanase: tnaA (EXH44_05600).
- 3-Hydroxyanthranilate => Cinnavalininate. 2 3-Hydroxyanthranilate + 4 Oxygen <=> Cinnavalininate + 2 Superoxide + 2 Hydrogen peroxide + 2 H+ (R02670, EC 1.11.1.6). Catalysed by catalase: EXH44_08510.
- 2-Oxoadipate => Glutaryl-CoA. 2-Oxoadipate + CoA + NAD+ <=> Glutaryl-CoA + CO2 + NADH + H+ (R01933, EC 1.2.1.-). Catalysed by dihydrolipoyl dehydrogenase: lpdA (EXH44_00145); 2-oxoglutarate dehydrogenase E2 component (dihydrolipoamide succinyltransferase): odhB (EXH44_10510).
- Crotonoyl-CoA => (S)-3-Hydroxybutanoyl-CoA. (S)-3-Hydroxybutanoyl-CoA <=> Crotonoyl-CoA + H2O (R03026, EC 4.2.1.17). Catalysed by 3-hydroxyacyl-CoA dehydrogenase / enoyl-CoA hydratase / 3-hydroxybutyryl-CoA epimerase: EXH44_09595.
- (S)-3-Hydroxybutanoyl-CoA => Acetoacetyl-CoA. (S)-3-Hydroxybutanoyl-CoA + NAD+ <=> Acetoacetyl-CoA + NADH + H+ (R01975, EC 1.1.1.35). Catalysed by 3-hydroxyacyl-CoA dehydrogenase / enoyl-CoA hydratase / 3-hydroxybutyryl-CoA epimerase: EXH44_09595.
